# Cell cycle organisation > DNA replication > elongation > DNA-tracking platform > PCNA sliding clamp loader complex > component RFC1

Organism: Cucumis sativus L.
Source: MapMan bin assignment (PLAZA 5.0)

Genes assigned to this bin (1):
- CsaV3_6G038660

Identifier: 13.2.3.4.2.1
Parent bin: Cell cycle organisation > DNA replication > elongation > DNA-tracking platform > PCNA sliding clamp loader complex
